EMBL GEMs Proteiniphilum saccharofermentans: Transport, Inner Membrane
Organism: Proteiniphilum saccharofermentans
121 reactions and 38 genes.
The model file names no subsystems; reactions are grouped by the subsystem or pathway that their identifiers have in BiGG, VMH, KEGG or MetaCyc, so a group may be only a fragment of its pathway.

1. 1,2 diacylglycerol transport via flipping (periplasm to cytoplasm, n-C12:0)
   1,2-Diacyl-sn-glycerol (didodecanoyl, n-C12:0) [periplasm] -> 1,2-Diacyl-sn-glycerol (didodecanoyl, n-C12:0) [cytosol]

2. 1,2 diacylglycerol transport via flipping (periplasm to cytoplasm, n-C14:0)
   1,2-Diacyl-sn-glycerol (ditetradecanoyl, n-C14:0) [periplasm] -> 1,2-Diacyl-sn-glycerol (ditetradecanoyl, n-C14:0) [cytosol]

3. 1,2 diacylglycerol transport via flipping (periplasm to cytoplasm, n-C16:0)
   1,2-Diacyl-sn-glycerol (dihexadecanoyl, n-C16:0) [periplasm] -> 1,2-Diacyl-sn-glycerol (dihexadecanoyl, n-C16:0) [cytosol]

4. 1,2 diacylglycerol transport via flipping (periplasm to cytoplasm, n-C16:1)
   1,2-Diacyl-sn-glycerol (dihexadec-9-enoyl, n-C16:1) [periplasm] -> 1,2-Diacyl-sn-glycerol (dihexadec-9-enoyl, n-C16:1) [cytosol]

5. 1,2 diacylglycerol transport via flipping (periplasm to cytoplasm, n-C18:0)
   1,2-Diacyl-sn-glycerol (dioctadecanoyl, n-C18:0) [periplasm] -> 1,2-Diacyl-sn-glycerol (dioctadecanoyl, n-C18:0) [cytosol]

6. 1,2 diacylglycerol transport via flipping (periplasm to cytoplasm, n-C18:1)
   1,2-Diacyl-sn-glycerol (dioctadec-11-enoyl, n-C18:1) [periplasm] -> 1,2-Diacyl-sn-glycerol (dioctadec-11-enoyl, n-C18:1) [cytosol]

7. 2-Acyl-sn-glycero-3-phosphoethanolamine (n-C12:0) transporter via facilitated diffusion (periplasm)
   2-Acyl-sn-glycero-3-phosphoethanolamine (n-C12:0) [periplasm] -> 2-Acyl-sn-glycero-3-phosphoethanolamine (n-C12:0) [cytosol]

8. 2-Acyl-sn-glycero-3-phosphoethanolamine (n-C14:0) transporter via facilitated diffusion (periplasm)
   2-Acyl-sn-glycero-3-phosphoethanolamine (n-C14:0) [periplasm] -> 2-Acyl-sn-glycero-3-phosphoethanolamine (n-C14:0) [cytosol]

9. 2-Acyl-sn-glycero-3-phosphoethanolamine (n-C14:1) transporter via facilitated diffusion (periplasm)
   2-Acyl-sn-glycero-3-phosphoethanolamine (n-C14:1) [periplasm] -> 2-Acyl-sn-glycero-3-phosphoethanolamine (n-C14:1) [cytosol]

10. 2-Acyl-sn-glycero-3-phosphoethanolamine (n-C16:1) transporter via facilitated diffusion (periplasm)
   2-Acyl-sn-glycero-3-phosphoethanolamine (n-C16:1) [periplasm] -> 2-Acyl-sn-glycero-3-phosphoethanolamine (n-C16:1) [cytosol]

11. 2-Acyl-sn-glycero-3-phosphoethanolamine (n-C18:1) transporter via facilitated diffusion (periplasm)
   2-Acyl-sn-glycero-3-phosphoethanolamine (n-C18:1) [periplasm] -> 2-Acyl-sn-glycero-3-phosphoethanolamine (n-C18:1) [cytosol]

12. 2-Acyl-sn-glycero-3-phosphoglycerol (n-C12:0) transporter via facilitated diffusion (periplasm)
   2-Acyl-sn-glycero-3-phosphoglycerol (n-C12:0) [periplasm] -> 2-Acyl-sn-glycero-3-phosphoglycerol (n-C12:0) [cytosol]

13. 2-Acyl-sn-glycero-3-phosphoglycerol (n-C14:0) transporter via facilitated diffusion (periplasm)
   2-Acyl-sn-glycero-3-phosphoglycerol (n-C14:0) [periplasm] -> 2-Acyl-sn-glycero-3-phosphoglycerol (n-C14:0) [cytosol]

14. 2-Acyl-sn-glycero-3-phosphoglycerol (n-C14:1) transporter via facilitated diffusion (periplasm)
   2-Acyl-sn-glycero-3-phosphoglycerol (n-C14:1) [periplasm] -> 2-Acyl-sn-glycero-3-phosphoglycerol (n-C14:1) [cytosol]

15. 2-Acyl-sn-glycero-3-phosphoglycerol (n-C16:0) transporter via facilitated diffusion (periplasm)
   2-Acyl-sn-glycero-3-phosphoglycerol (n-C16:0) [periplasm] -> 2-Acyl-sn-glycero-3-phosphoglycerol (n-C16:0) [cytosol]

16. 2-Acyl-sn-glycero-3-phosphoglycerol (n-C16:1) transporter via facilitated diffusion (periplasm)
   2-Acyl-sn-glycero-3-phosphoglycerol (n-C16:1) [periplasm] -> 2-Acyl-sn-glycero-3-phosphoglycerol (n-C16:1) [cytosol]

17. 2-Acyl-sn-glycero-3-phosphoglycerol (n-C18:0) transporter via facilitated diffusion (periplasm)
   2-Acyl-sn-glycero-3-phosphoglycerol (n-C18:0) [periplasm] -> 2-Acyl-sn-glycero-3-phosphoglycerol (n-C18:0) [cytosol]

18. 4 hydroxyphenylacetate transport in via proton symport periplasm
   H+ [periplasm] + 4-Hydroxyphenylacetate [periplasm] -> H+ [cytosol] + 4-Hydroxyphenylacetate [cytosol]
   Genes: WP_076931911.1 or WP_076932206.1

19. 5-Dehydro-D-gluconate transport via proton symport, reversible (periplasm)
   5-Dehydro-D-gluconate [periplasm] + H+ [periplasm] <-> 5-Dehydro-D-gluconate [cytosol] + H+ [cytosol]
   Genes: WP_076929481.1

20. Na+/Acetate symport (periplasm)
   Acetate [periplasm] + Sodium [periplasm] <-> Acetate [cytosol] + Sodium [cytosol]

21. Adenine transport via proton symport (reversible) (periplasm)
   Adenine [periplasm] + H+ [periplasm] <-> Adenine [cytosol] + H+ [cytosol]
   Genes: WP_076928427.1

22. Adenosine transport in via proton symport (periplasm)
   Adenosine [periplasm] + H+ [periplasm] <-> Adenosine [cytosol] + H+ [cytosol]
   Genes: WP_076931204.1

23. L-arginine transport via ABC system (periplasm), EC 3.6.3.21
   ATP [cytosol] + H2O [cytosol] + L-Arginine [periplasm] -> ADP [cytosol] + L-Arginine [cytosol] + H+ [cytosol] + Phosphate [cytosol]

24. Arginine/ornithine antiporter (periplasm)
   Ornithine [cytosol] + L-Arginine [periplasm] <-> L-Arginine [cytosol] + Ornithine [periplasm]
   Genes: WP_076931652.1

25. Arsenite transporter via sodium antiport (periplasm)
   Arsenite [cytosol] + Sodium [periplasm] -> Sodium [cytosol] + Arsenite [periplasm]
   Genes: WP_076932020.1

26. L-aspartate transport in via proton symport (periplasm)
   L-Aspartate [periplasm] + H+ [periplasm] -> L-Aspartate [cytosol] + H+ [cytosol]
   Genes: WP_044060117.1

27. Butyrate transport via proton symport, reversible (periplasm)
   Butyrate (n-C4:0) [periplasm] + H+ [periplasm] <-> Butyrate (n-C4:0) [cytosol] + H+ [cytosol]

28. L-Cysteinylglycine (Cys-Gly) transport via ABC system (periplasm)
   ATP [cytosol] + H2O [cytosol] + Cys-Gly [periplasm] -> ADP [cytosol] + Cys-Gly [cytosol] + H+ [cytosol] + Phosphate [cytosol]

29. CO2 transporter via diffusion (periplasm)
   CO2 [periplasm] <-> CO2 [cytosol]
   Genes: none (spontaneous)

30. Cytidine transport in via proton symport (periplasm)
   Cytidine [periplasm] + H+ [periplasm] <-> Cytidine [cytosol] + H+ [cytosol]
   Genes: WP_076931204.1

31. Deoxyadenosine transport in via proton symport (periplasm)
   Deoxyadenosine [periplasm] + H+ [periplasm] -> Deoxyadenosine [cytosol] + H+ [cytosol]
   Genes: WP_076931204.1

32. D-alanine transport in via proton symport (periplasm)
   D-Alanine [periplasm] + H+ [periplasm] -> D-Alanine [cytosol] + H+ [cytosol]

33. D-arabinose transport via proton antiport (periplasm)
   H+ [periplasm] + D Arabinose [cytosol] -> H+ [cytosol] + D Arabinose [periplasm]
   Genes: WP_076930975.1 or WP_083711174.1

34. Deoxycytidine transport in via proton symport (periplasm)
   Deoxycytidine [periplasm] + H+ [periplasm] -> Deoxycytidine [cytosol] + H+ [cytosol]
   Genes: WP_076931204.1

35. Deoxyguanosine transport in via proton symport (periplasm)
   Deoxyguanosine [periplasm] + H+ [periplasm] -> Deoxyguanosine [cytosol] + H+ [cytosol]
   Genes: WP_076931204.1

36. Deoxyinosine transport in via proton symport (periplasm)
   Deoxyinosine [periplasm] + H+ [periplasm] -> Deoxyinosine [cytosol] + H+ [cytosol]
   Genes: WP_076931204.1

37. D-lactate transport via proton symport (periplasm)
   H+ [periplasm] + D-Lactate [periplasm] <-> H+ [cytosol] + D-Lactate [cytosol]

38. Deoxyuridine transport in via proton symport (periplasm)
   Deoxyuridine [periplasm] + H+ [periplasm] -> Deoxyuridine [cytosol] + H+ [cytosol]
   Genes: WP_076931204.1

39. Ethanol reversible transport via diffusion (periplasm)
   Ethanol [periplasm] <-> Ethanol [cytosol]
   Genes: none (spontaneous)

40. Fatty-acid--CoA ligase (isovalerate transport via vectoral Co-A coupling)
   ATP [cytosol] + Coenzyme A [cytosol] + H+ [periplasm] + 3-Methylbutanoic acid [periplasm] -> AMP [cytosol] + H+ [cytosol] + Diphosphate [cytosol] + Isovaleryl-CoA [cytosol]

41. Iron (II) transport via ABC system (GTP) (periplasm)
   GTP [cytosol] + H2O [cytosol] + Fe2+ [periplasm] -> Fe2+ [cytosol] + GDP [cytosol] + H+ [cytosol] + Phosphate [cytosol]
   Genes: WP_076928241.1

42. Iron (III) transport via ABC system (GTP) (periplasm)
   GTP [cytosol] + H2O [cytosol] + Fe3+ [periplasm] -> Fe3+ [cytosol] + GDP [cytosol] + H+ [cytosol] + Phosphate [cytosol]
   Genes: WP_076928241.1

43. D-fructuronate transport via proton symport, reversible (periplasm)
   D-Fructuronate [periplasm] + H+ [periplasm] <-> D-Fructuronate [cytosol] + H+ [cytosol]

44. L-fucose transport via proton symport (periplasm)
   L-Fucose [periplasm] + H+ [periplasm] <-> L-Fucose [cytosol] + H+ [cytosol]
   Genes: WP_076931843.1

45. L-galactonate transport via proton symport (periplasm)
   L-Galactonate [periplasm] + H+ [periplasm] -> L-Galactonate [cytosol] + H+ [cytosol]
   Genes: WP_076930819.1 or WP_076932206.1

46. D-galacturonate transport via proton symport, reversible (periplasm)
   D-Galacturonate [periplasm] + H+ [periplasm] <-> D-Galacturonate [cytosol] + H+ [cytosol]
   Genes: WP_076929410.1 or WP_076931472.1

47. D-gluconate transport via proton symport, reversible (periplasm)
   D-Gluconate [periplasm] + H+ [periplasm] <-> D-Gluconate [cytosol] + H+ [cytosol]
   Genes: WP_076929481.1 or WP_076931935.1

48. D-glucose transport in via proton symport (periplasm)
   D-Glucose [periplasm] + H+ [periplasm] -> D-Glucose [cytosol] + H+ [cytosol]
   Genes: WP_076931631.1

49. D-glucuronate transport via proton symport, reversible (periplasm)
   D-Glucuronate [periplasm] + H+ [periplasm] <-> D-Glucuronate [cytosol] + H+ [cytosol]
   Genes: WP_076929410.1 or WP_076931472.1

50. L-glutamate transport via proton symport, reversible (periplasm)
   L-Glutamate [periplasm] + H+ [periplasm] <-> L-Glutamate [cytosol] + H+ [cytosol]
   Genes: WP_044060117.1

51. Glycerol transport via channel (periplasm)
   Glycerol [cytosol] <-> Glycerol [periplasm]
   Genes: none (spontaneous)

52. Guanosine transport in via proton symport (periplasm)
   Guanosine [periplasm] + H+ [periplasm] -> Guanosine [cytosol] + H+ [cytosol]
   Genes: WP_076931204.1

53. Glutathione export via ABC system (cytoplasm to periplasm)
   ATP [cytosol] + Reduced glutathione [cytosol] + H2O [cytosol] -> ADP [cytosol] + H+ [cytosol] + Phosphate [cytosol] + Reduced glutathione [periplasm]
   Genes: WP_076929784.1 or (WP_019539565.1 and WP_076928919.1)

54. Guanine transport in via proton symport (periplasm)
   Guanine [periplasm] + H+ [periplasm] -> Guanine [cytosol] + H+ [cytosol]
   Genes: WP_076928427.1

55. H2O transport via diffusion (periplasm)
   H2O [periplasm] <-> H2O [cytosol]
   Genes: WP_076931899.1 (can also be spontaneous)

56. Hydrogen transport diffusion (periplasm)
   H2 [periplasm] <-> H2 [cytosol]
   Genes: none (spontaneous)

57. Hypoxanthine transport in via proton symport (periplasm)
   H+ [periplasm] + Hypoxanthine [periplasm] -> H+ [cytosol] + Hypoxanthine [cytosol]
   Genes: WP_076928427.1

58. L-idonate transport via proton symport, reversible (periplasm), EC 3.6.3
   H+ [periplasm] + L-Idonate [periplasm] <-> H+ [cytosol] + L-Idonate [cytosol]
   Genes: WP_076929481.1

59. L-isoleucine reversible transport via proton symport (periplasm)
   H+ [periplasm] + L-Isoleucine [periplasm] <-> H+ [cytosol] + L-Isoleucine [cytosol]

60. Na+/myo-inositol symporter (periplasm)
   Myo-Inositol [periplasm] + Sodium [periplasm] -> Myo-Inositol [cytosol] + Sodium [cytosol]
   Genes: WP_076931323.1

61. Inosine transport in via proton symport (periplasm)
   H+ [periplasm] + Inosine [periplasm] <-> H+ [cytosol] + Inosine [cytosol]
   Genes: WP_076931204.1

62. KDO(2)-lipid IV A transport via ABC system (periplasm)
   ATP [cytosol] + H2O [cytosol] + KDO(2)-lipid IV(A) [cytosol] -> ADP [cytosol] + H+ [cytosol] + Phosphate [cytosol] + KDO(2)-lipid IV(A) [periplasm]
   Genes: WP_076929784.1 or WP_076931283.1

63. L-alanyl-D-glutamate transport in via proton symport (periplasm)
   L-alanine-D-glutamate [periplasm] + H+ [periplasm] -> L-alanine-D-glutamate [cytosol] + H+ [cytosol]
   Genes: WP_076930994.1 or WP_076931810.1 or WP_076932145.1

64. Lactose transport via proton aniport (periplasm)
   Lactose [cytosol] + H+ [periplasm] -> H+ [cytosol] + Lactose [periplasm]
   Genes: WP_083711174.1

65. L-Lyxose transport via proton symport (periplasm)
   H+ [periplasm] + L-Lyxose [periplasm] -> H+ [cytosol] + L-Lyxose [cytosol]
   Genes: WP_076930898.1

66. Methanol reversible transport via diffusion (periplasm)
   Methanol [periplasm] <-> Methanol [cytosol]
   Genes: none (spontaneous)

67. Nitrate transport in via proton symport (periplasm)
   H+ [periplasm] + Nitrate [periplasm] -> H+ [cytosol] + Nitrate [cytosol]

68. Phosphatidate transport via ABC system (n-C12:0, periplasm)
   ATP [cytosol] + H2O [cytosol] + 1,2-didodecanoyl-sn-glycerol 3-phosphate [cytosol] -> ADP [cytosol] + H+ [cytosol] + Phosphate [cytosol] + 1,2-didodecanoyl-sn-glycerol 3-phosphate [periplasm]
   Genes: WP_076929784.1 or WP_076931283.1

69. Phosphatidate transport via ABC system (n-C14:0, periplasm)
   ATP [cytosol] + H2O [cytosol] + 1,2-ditetradecanoyl-sn-glycerol 3-phosphate [cytosol] -> ADP [cytosol] + H+ [cytosol] + Phosphate [cytosol] + 1,2-ditetradecanoyl-sn-glycerol 3-phosphate [periplasm]
   Genes: WP_076929784.1 or WP_076931283.1

70. Phosphatidate transport via ABC system (n-C16:0, periplasm)
   ATP [cytosol] + H2O [cytosol] + 1,2-dihexadecanoyl-sn-glycerol 3-phosphate [cytosol] -> ADP [cytosol] + H+ [cytosol] + Phosphate [cytosol] + 1,2-dihexadecanoyl-sn-glycerol 3-phosphate [periplasm]
   Genes: WP_076929784.1 or WP_076931283.1

71. Phosphatidate transport via ABC system (n-C16:1, periplasm)
   ATP [cytosol] + H2O [cytosol] + 1,2-dihexadec-9-enoyl-sn-glycerol 3-phosphate [cytosol] -> ADP [cytosol] + H+ [cytosol] + Phosphate [cytosol] + 1,2-dihexadec-9-enoyl-sn-glycerol 3-phosphate [periplasm]
   Genes: WP_076929784.1 or WP_076931283.1

72. Phosphatidate transport via ABC system (n-C18:0, periplasm)
   ATP [cytosol] + H2O [cytosol] + 1,2-dioctadecanoyl-sn-glycerol 3-phosphate [cytosol] -> ADP [cytosol] + H+ [cytosol] + Phosphate [cytosol] + 1,2-dioctadecanoyl-sn-glycerol 3-phosphate [periplasm]
   Genes: WP_076929784.1 or WP_076931283.1

73. Phosphatidate transport via ABC system (n-C18:1, periplasm)
   ATP [cytosol] + H2O [cytosol] + 1,2-dioctadec-11-enoyl-sn-glycerol 3-phosphate [cytosol] -> ADP [cytosol] + H+ [cytosol] + Phosphate [cytosol] + 1,2-dioctadec-11-enoyl-sn-glycerol 3-phosphate [periplasm]
   Genes: WP_076929784.1 or WP_076931283.1

74. Phenylacetic acid transport via sodium symport MSF
   Sodium [periplasm] + Phenylacetic acid [periplasm] <-> Sodium [cytosol] + Phenylacetic acid [cytosol]

75. Phosphatidylethanolamine transport via ABC system (n-C12:0, periplasm)
   ATP [cytosol] + H2O [cytosol] + Phosphatidylethanolamine (didodecanoyl, n-C12:0) [cytosol] -> ADP [cytosol] + H+ [cytosol] + Phosphate [cytosol] + Phosphatidylethanolamine (didodecanoyl, n-C12:0) [periplasm]
   Genes: WP_076929784.1 or WP_076931283.1 or WP_076932226.1

76. Phosphatidylethanolamine transport via ABC system (n-C14:0, periplasm)
   ATP [cytosol] + H2O [cytosol] + Phosphatidylethanolamine (ditetradecanoyl, n-C14:0) [cytosol] -> ADP [cytosol] + H+ [cytosol] + Phosphate [cytosol] + Phosphatidylethanolamine (ditetradecanoyl, n-C14:0) [periplasm]
   Genes: WP_076929784.1 or WP_076931283.1

77. Phosphatidylethanolamine transport via ABC system (n-C14:1, periplasm)
   ATP [cytosol] + H2O [cytosol] + Phosphatidylethanolamine (ditetradec-7-enoyl, n-C14:1) [cytosol] -> ADP [cytosol] + H+ [cytosol] + Phosphate [cytosol] + Phosphatidylethanolamine (ditetradec-7-enoyl, n-C14:1) [periplasm]
   Genes: WP_076929784.1 or WP_076931283.1

78. Phosphatidylethanolamine transport via ABC system (n-C16:0, periplasm)
   ATP [cytosol] + H2O [cytosol] + Phosphatidylethanolamine (dihexadecanoyl, n-C16:0) [cytosol] -> ADP [cytosol] + H+ [cytosol] + Phosphate [cytosol] + Phosphatidylethanolamine (dihexadecanoyl, n-C16:0) [periplasm]
   Genes: WP_076929784.1 or WP_076931283.1 or WP_076932226.1

79. Phosphatidylethanolamine transport via ABC system (n-C16:1, periplasm)
   ATP [cytosol] + H2O [cytosol] + Phosphatidylethanolamine (dihexadec-9enoyl, n-C16:1) [cytosol] -> ADP [cytosol] + H+ [cytosol] + Phosphate [cytosol] + Phosphatidylethanolamine (dihexadec-9enoyl, n-C16:1) [periplasm]
   Genes: WP_076929784.1 or WP_076931283.1 or WP_076932226.1

80. Phosphatidylethanolamine transport via ABC system (n-C18:0, periplasm)
   ATP [cytosol] + H2O [cytosol] + Phosphatidylethanolamine (dioctadecanoyl, n-C18:0) [cytosol] -> ADP [cytosol] + H+ [cytosol] + Phosphate [cytosol] + Phosphatidylethanolamine (dioctadecanoyl, n-C18:0) [periplasm]
   Genes: WP_076929784.1 or WP_076931283.1 or WP_076932226.1

81. Phosphatidylethanolamine transport via ABC system (n-C18:1, periplasm)
   ATP [cytosol] + H2O [cytosol] + Phosphatidylethanolamine (dioctadec-11-enoyl, n-C18:1) [cytosol] -> ADP [cytosol] + H+ [cytosol] + Phosphate [cytosol] + Phosphatidylethanolamine (dioctadec-11-enoyl, n-C18:1) [periplasm]
   Genes: WP_076929784.1 or WP_076931283.1 or WP_076932226.1

82. Phosphatidylglycerol transport via ABC system (n-C12:0, periplasm)
   ATP [cytosol] + H2O [cytosol] + Phosphatidylglycerol (didodecanoyl, n-C12:0) [cytosol] -> ADP [cytosol] + H+ [cytosol] + Phosphate [cytosol] + Phosphatidylglycerol (didodecanoyl, n-C12:0) [periplasm]
   Genes: WP_076929784.1 or WP_076931283.1

83. Phosphatidylglycerol transport via ABC system (n-C14:0, periplasm)
   ATP [cytosol] + H2O [cytosol] + Phosphatidylglycerol (ditetradecanoyl, n-C14:0) [cytosol] -> ADP [cytosol] + H+ [cytosol] + Phosphate [cytosol] + Phosphatidylglycerol (ditetradecanoyl, n-C14:0) [periplasm]
   Genes: WP_076929784.1 or WP_076931283.1

84. Phosphatidylglycerol transport via ABC system (n-C14:1, periplasm)
   ATP [cytosol] + H2O [cytosol] + Phosphatidylglycerol (ditetradec-7-enoyl, n-C14:1) [cytosol] -> ADP [cytosol] + H+ [cytosol] + Phosphate [cytosol] + Phosphatidylglycerol (ditetradec-7-enoyl, n-C14:1) [periplasm]
   Genes: WP_076929784.1 or WP_076931283.1

85. Phosphatidylglycerol transport via ABC system (n-C16:0, periplasm)
   ATP [cytosol] + H2O [cytosol] + Phosphatidylglycerol (dihexadecanoyl, n-C16:0) [cytosol] -> ADP [cytosol] + H+ [cytosol] + Phosphate [cytosol] + Phosphatidylglycerol (dihexadecanoyl, n-C16:0) [periplasm]
   Genes: WP_076929784.1 or WP_076931283.1

86. Phosphatidylglycerol transport via ABC system (n-C16:1, periplasm)
   ATP [cytosol] + H2O [cytosol] + Phosphatidylglycerol (dihexadec-9-enoyl, n-C16:1) [cytosol] -> ADP [cytosol] + H+ [cytosol] + Phosphate [cytosol] + Phosphatidylglycerol (dihexadec-9-enoyl, n-C16:1) [periplasm]
   Genes: WP_076929784.1 or WP_076931283.1

87. Phosphatidylglycerol transport via ABC system (n-C18:0, periplasm)
   ATP [cytosol] + H2O [cytosol] + Phosphatidylglycerol (dioctadecanoyl, n-C18:0) [cytosol] -> ADP [cytosol] + H+ [cytosol] + Phosphate [cytosol] + Phosphatidylglycerol (dioctadecanoyl, n-C18:0) [periplasm]
   Genes: WP_076929784.1 or WP_076931283.1

88. Phosphatidylglycerol transport via ABC system (n-C18:1, periplasm)
   ATP [cytosol] + H2O [cytosol] + Phosphatidylglycerol (dioctadec-11-enoyl, n-C18:1) [cytosol] -> ADP [cytosol] + H+ [cytosol] + Phosphate [cytosol] + Phosphatidylglycerol (dioctadec-11-enoyl, n-C18:1) [periplasm]
   Genes: WP_076929784.1 or WP_076931283.1

89. Phosphatidylglycerophosphate transport via ABC system (n-C12:0, periplasm)
   ATP [cytosol] + H2O [cytosol] + Phosphatidylglycerophosphate (didodecanoyl, n-C12:0) [cytosol] -> ADP [cytosol] + H+ [cytosol] + Phosphate [cytosol] + Phosphatidylglycerophosphate (didodecanoyl, n-C12:0) [periplasm]
   Genes: WP_076929784.1 or WP_076931283.1 or WP_076932226.1

90. Phosphatidylglycerophosphate transport via ABC system (n-C14:0, periplasm)
   ATP [cytosol] + H2O [cytosol] + Phosphatidylglycerophosphate (ditetradecanoyl, n-C14:0) [cytosol] -> ADP [cytosol] + H+ [cytosol] + Phosphate [cytosol] + Phosphatidylglycerophosphate (ditetradecanoyl, n-C14:0) [periplasm]
   Genes: WP_076929784.1 or WP_076931283.1

91. Phosphatidylglycerophosphate transport via ABC system (n-C14:1, periplasm)
   ATP [cytosol] + H2O [cytosol] + Phosphatidylglycerophosphate (ditetradec-7-enoyl, n-C14:1) [cytosol] -> ADP [cytosol] + H+ [cytosol] + Phosphate [cytosol] + Phosphatidylglycerophosphate (ditetradec-7-enoyl, n-C14:1) [periplasm]
   Genes: WP_076929784.1 or WP_076931283.1

92. Phosphatidylglycerophosphate transport via ABC system (n-C16:0, periplasm)
   ATP [cytosol] + H2O [cytosol] + Phosphatidylglycerophosphate (dihexadecanoyl, n-C16:0) [cytosol] -> ADP [cytosol] + H+ [cytosol] + Phosphate [cytosol] + Phosphatidylglycerophosphate (dihexadecanoyl, n-C16:0) [periplasm]
   Genes: WP_076929784.1 or WP_076931283.1 or WP_076932226.1

93. Phosphatidylglycerophosphate transport via ABC system (n-C16:1, periplasm)
   ATP [cytosol] + H2O [cytosol] + Phosphatidylglycerophosphate (dihexadec-9-enoyl, n-C16:1) [cytosol] -> ADP [cytosol] + H+ [cytosol] + Phosphate [cytosol] + Phosphatidylglycerophosphate (dihexadec-9-enoyl, n-C16:1) [periplasm]
   Genes: WP_076929784.1 or WP_076931283.1 or WP_076932226.1

94. Phosphatidylglycerophosphate transport via ABC system (n-C18:0, periplasm)
   ATP [cytosol] + H2O [cytosol] + Phosphatidylglycerophosphate (dioctadecanoyl, n-C18:0) [cytosol] -> ADP [cytosol] + H+ [cytosol] + Phosphate [cytosol] + Phosphatidylglycerophosphate (dioctadecanoyl, n-C18:0) [periplasm]
   Genes: WP_076929784.1 or WP_076931283.1 or WP_076932226.1

95. Phosphate transport in via three Na+ symporter (periplasm)
   3 Sodium [periplasm] + Phosphate [periplasm] -> 3 Sodium [cytosol] + Phosphate [cytosol]
   Genes: WP_076932210.1

96. Inorganic diphosphatase (one proton translocation) (periplasm), EC 3.6.1.1
   H2O [cytosol] + Diphosphate [cytosol] -> 2 Phosphate [cytosol] + H+ [periplasm]
   Genes: WP_076931153.1

97. H+/Propionate symporter (periplasm)
   H+ [periplasm] + Propionate (n-C3:0) [periplasm] -> H+ [cytosol] + Propionate (n-C3:0) [cytosol]

98. L-Prolinylglycine (Pro-Gly) transport via ABC system (periplasm)
   ATP [cytosol] + H2O [cytosol] + L-Prolinylglycine [periplasm] -> ADP [cytosol] + H+ [cytosol] + Phosphate [cytosol] + L-Prolinylglycine [cytosol]

99. Pyruvate reversible transport via proton symport (periplasm)
   H+ [periplasm] + Pyruvate [periplasm] <-> H+ [cytosol] + Pyruvate [cytosol]

100. L-rhamnose transport via proton symport (periplasm)
   H+ [periplasm] + L-Rhamnose [periplasm] -> H+ [cytosol] + L-Rhamnose [cytosol]
   Genes: WP_076930898.1

101. Salmochelin S4 transport via ABC system periplasm
   ATP [cytosol] + H2O [cytosol] + Salmochelin-S4 [cytosol] -> ADP [cytosol] + H+ [cytosol] + Phosphate [cytosol] + Salmochelin-S4 [periplasm]
   Genes: WP_076929784.1

102. D Tartrate facilitated transport periplasm
   D-tartrate [periplasm] <-> D-tartrate [cytosol]

103. Thymidine transport in via proton symport (periplasm)
   H+ [periplasm] + Thymidine [periplasm] <-> H+ [cytosol] + Thymidine [cytosol]
   Genes: WP_076931204.1

104. Toluene transport via diffusion
   Toluene [periplasm] <-> Toluene [cytosol]

105. UHBZ1t LPAREN pp RPAREN
   H+ [periplasm] + 4-Hydroxybenzoate [periplasm] <-> 4-Hydroxybenzoate [cytosol] + H+ [cytosol]
   Genes: WP_076928270.1

106. Uridine transport in via proton symport (periplasm)
   H+ [periplasm] + Uridine [periplasm] <-> H+ [cytosol] + Uridine [cytosol]
   Genes: WP_076931204.1

107. L-valine reversible transport via proton symport (periplasm)
   H+ [periplasm] + L-Valine [periplasm] <-> H+ [cytosol] + L-Valine [cytosol]

108. Xanthosine transport via proton symport (periplasm)
   H+ [periplasm] + Xanthosine [periplasm] <-> H+ [cytosol] + Xanthosine [cytosol]
   Genes: WP_076931204.1

109. D-xylose transport in via proton symport (periplasm)
   H+ [periplasm] + D-Xylose [periplasm] -> H+ [cytosol] + D-Xylose [cytosol]
   Genes: WP_076930383.1 or WP_076930814.1

110. L-arabinose transport via proton symport (periplasm)
   L-Arabinose [periplasm] + H+ [periplasm] <-> L-Arabinose [cytosol] + H+ [cytosol]

111. L-arabinose transport via proton antiport (periplasm)
   L-Arabinose [cytosol] + H+ [periplasm] -> H+ [cytosol] + L-Arabinose [periplasm]
   Genes: WP_083711174.1

112. Arsenate reversible transport via symport (periplasm)
   H+ [periplasm] + Arsenate [periplasm] <-> Arsenate [cytosol] + H+ [cytosol]

113. Arsenate transporter via sodium antiport (periplasm)
   Arsenate [cytosol] + Sodium [periplasm] -> Sodium [cytosol] + Arsenate [periplasm]
   Genes: WP_076932020.1

114. Chromate transport via ABC system (periplasm)
   ATP [cytosol] + H2O [cytosol] + Chromate [periplasm] -> ADP [cytosol] + H+ [cytosol] + Phosphate [cytosol] + Chromate [cytosol]

115. Chromate transport out via proton antiport (cytoplasm to periplasm)
   H+ [periplasm] + Chromate [cytosol] -> H+ [cytosol] + Chromate [periplasm]
   Genes: WP_076931023.1

116. L-cysteine export via ABC system (cytoplasm to periplasm), EC 3.6.3.21
   ATP [cytosol] + L-Cysteine [cytosol] + H2O [cytosol] -> ADP [cytosol] + H+ [cytosol] + Phosphate [cytosol] + L-Cysteine [periplasm]
   Genes: WP_019539565.1 and WP_076928919.1

117. L-cysteine uptake via ABC system (periplasm), EC 3.6.3.21
   ATP [cytosol] + H2O [cytosol] + L-Cysteine [periplasm] -> ADP [cytosol] + L-Cysteine [cytosol] + H+ [cytosol] + Phosphate [cytosol]

118. Indole transport via proton symport, irreversible (periplasm)
   H+ [cytosol] + Indole [cytosol] -> H+ [periplasm] + Indole [periplasm]
   Genes: WP_076931139.1 or WP_083710875.1 or (WP_076931138.1 and WP_076931139.1) or (WP_076930500.1 and WP_076931138.1 and WP_076931139.1)

119. Indole transport via proton symport, reversible (periplasm)
   H+ [periplasm] + Indole [periplasm] <-> H+ [cytosol] + Indole [cytosol]

120. Melibiose transport in via symport (periplasm)
   H+ [periplasm] + Melibiose [periplasm] -> H+ [cytosol] + Melibiose [cytosol]

121. Melibiose transport in via antiport (periplasm)
   Melibiose [cytosol] + H+ [periplasm] -> H+ [cytosol] + Melibiose [periplasm]
   Genes: WP_083711174.1

Genes: WP_076931911.1, WP_076932206.1, WP_076929481.1, WP_076928427.1, WP_076931204.1, WP_083711174.1, WP_076931652.1, WP_076932020.1, WP_044060117.1, WP_076931023.1, WP_019539565.1, WP_076928919.1, WP_076930975.1, WP_076928241.1, WP_076931843.1, WP_076930819.1, WP_076929410.1, WP_076931472.1, WP_076931935.1, WP_076931631.1, WP_076929784.1, WP_076931899.1, WP_076931139.1, WP_083710875.1, WP_076931138.1, WP_076930500.1, WP_076931323.1, WP_076931283.1, WP_076930994.1, WP_076931810.1, WP_076932145.1, WP_076930898.1, WP_076932226.1, WP_076932210.1, WP_076931153.1, WP_076928270.1, WP_076930383.1, WP_076930814.1